Cell wall organisation > hemicellulose > xyloglucan > biosynthesis > 1,2-alpha-fucosyltransferase (FUT)
Digitaria exilis, MapMan bin assignment (PLAZA 5.0)

Identifier: 21.2.1.1.4
Parent bin: Cell wall organisation > hemicellulose > xyloglucan > biosynthesis

Genes assigned to this bin (41):
- Dexi1B01G0027150
- Dexi1B01G0027160
- Dexi2A01G0001500
- Dexi2A01G0001510
- Dexi2A01G0001520
- Dexi2A01G0001550
- Dexi2A01G0019630
- Dexi2B01G0001460
- Dexi2B01G0001470
- Dexi2B01G0001490
- Dexi2B01G0018390
- Dexi4A01G0007820
- Dexi4A01G0007830
- Dexi4A01G0007840
- Dexi4A01G0007850
- Dexi4A01G0007860
- Dexi4A01G0007870
- Dexi4A01G0007880
- Dexi4A01G0007890
- Dexi4A01G0008400
- Dexi4B01G0008160
- Dexi4B01G0008180
- Dexi4B01G0008190
- Dexi4B01G0008200
- Dexi4B01G0008210
- Dexi4B01G0008220
- Dexi4B01G0008230
- Dexi4B01G0008770
- Dexi7A01G0008070
- Dexi7A01G0008080
- Dexi7B01G0008920
- Dexi7B01G0008930
- DexiUA01G0000460
- DexiUA01G0003250
- DexiUA01G0003260
- DexiUA01G0003820
- DexiUA01G0011590
- DexiUA01G0012210
- DexiUA01G0012220
- DexiUA01G0022610
- DexiUA01G0025850
